Entner-Doudoroff pathway in Pseudomonas sihuiensis

Class: Carbohydrate metabolism. Proteins placed by automatic annotation (unreviewed entries).

Member: phosphogluconate dehydratase (EC 4.2.1.12). Genes: edd (SAMN05216363_0158, A0A1H2L4Q6)
  6-phospho-D-gluconate = 2-dehydro-3-deoxy-6-phospho-D-gluconate + H2O [RHEA:17277]
